AGORA2 Methanomassiliicoccus luminyensis B10: Reactions with no subsystem
Organism: Methanomassiliicoccus luminyensis B10
5 reactions and 3 genes.

- Ethanol + NADP+ ⇌ Acetaldehyde + H+ + NADPH in the cytoplasm. alcohol dehydrogenase (ethanol, NADP) (EC 1.1.1.2, 1.1.1.71), no gene assigned. KEGG R00746; MetaNetX MNXR95726.
- Coenzyme F420 + H+ + NADPH ⇌ Reduced coenzyme F420 + NADP+ in the cytoplasm. F420-dependent NADP oxidoreductase (EC 1.5.1.40), no gene assigned.
- Coenzyme M + methanol → H2O + Methyl Coenzyme M in the cytoplasm. methanol:cobalamin methyltransferase (EC 2.1.1.246), no gene assigned.
- Coenzyme B + Methyl Coenzyme M ⇌ Methane + CoM-S-S-CoB in the cytoplasm. Methyl coenzyme M reductase (EC 2.8.4.1), encoded by g.223963.CDS.52 or g.223963.CDS.691 or g.223963.CDS.875. MetaNetX MNXR3450.
- 0.0030965 10-Formyltetrahydrofolate + 0.0030965 2-Demethylmenaquinone 8 + 0.0030965 5-Methyltetrahydrofolate + 0.0030965 acyl carrier protein + 0.025011 Peptidoglycan polymer (n subunits) + 0.0030965 Adenosylcobalamin + 0.42793 L-alanine + 0.0030965 S-Adenosyl-L-methionine + 0.2467 L-arginine + 0.20083 L-asparagine + 0.20083 L-aspartate + 40.1102 ATP + 0.0030965 calcium(2+) + 0.0030965 Chloride + 0.010648 cardiolipin (tetraoctadecanoyl, n-C18:0) + 0.010648 cardiolipin (14-methyl-hexadecanoyl, anteiso-C17) + 0.010648 cardiolipin (15-methyl-hexadecanoyl, iso-C17) + 0.0030965 CoA + 0.0030965 Co2+ + 0.025011 core oligosaccharide lipid A + 0.084104 CTP + 0.0030965 Cu2+ + 0.076146 L-cysteine + 0.012662 dATP + 0.019376 dCTP + 0.019376 dGTP + DNA replication + 0.02504 dTDP-L-rhamnose + 0.012662 dTTP + 0.0030965 FAD + 0.0030965 Fe2+ + 0.0030965 Fe3+ + 0.21909 L-glutamine + 0.21909 L-glutamate + 0.50987 Glycine + 0.0030965 Reduced glutathione + 0.13541 GTP + 35.5403 H2O + 0.079264 L-histidine + 0.2418 L-isoleucine + 0.0030965 potassium + 0.02504 KDO(2)-lipid IV(A) with laurate + 0.37539 L-leucine + 0.28544 L-lysine + 0.1278 L-methionine + 0.0030965 magnesium + 0.0030965 Mn2+ + 0.0030965 Menaquinone 8 + 0.0030965 NAD+ + 0.0030965 NADP+ + 0.010648 phosphatidylethanolamine (dioctadecanoyl, n-C18:0) + 0.010648 Phosphatidylethanolamine (14-methyl-hexadecanoyl, anteiso-C17) + 0.010648 Phosphatidylethanolamine (15-methyl-hexadecanoyl, iso-C17) + 0.010648 Phosphatidylglycerol (dioctadecanoyl, n-C18:0) + 0.010648 Phosphatidylglycerol (14-methyl-hexadecanoyl, anteiso-C17) + 0.010648 Phosphatidylglycerol (15-methyl-hexadecanoyl, iso-C17) + 0.15452 L-phenylalanine + 0.0030965 Protoheme + 0.18435 L-proline + Protein biosynthesis + 0.0030965 Putrescine + 0.0030965 Pyridoxal 5-phosphate + 0.0030965 Ubiquinone-8 + 0.0030965 Riboflavin + RNA transcription + 0.17946 L-serine + 0.0030965 Siroheme + 0.0030965 sulfate + 0.0030965 Spermidine + 0.0030965 5,6,7,8-Tetrahydrofolate + 0.0030965 Thiamine diphosphate + 0.21107 L-threonine + 0.047202 L-tryptophan + 0.12068 L-tyrosine + 0.025011 Undecaprenyl diphosphate + 0.090832 UTP + 0.35223 L-valine + 0.0030965 Zinc → 0.025011 Peptidoglycan polymer (n-1 subunits) + 40 ADP + 0.0030965 apoprotein + Produced biomass + 0.0030965 Cobinamide + 0.0030965 5,6-Dimethylbenzimidazole + 40 H+ + 39.9969 phosphate + 0.48459 Diphosphate in the cytoplasm. biomass435, no gene assigned.